One subsystem of Path2Models BMID000000141450, a genome-scale metabolic model of Alteromonas sp. (strain SN2): 3 reactions and 4 genes.
The model assigns no subsystems; reactions are grouped by the KEGG pathway of their KEGG reaction, so a group may be only a fragment of its pathway. Arrows are two-way because the pipeline did not curate directions.

1. L-Valine:2-oxoglutarate aminotransferase, EC 2.6.1.42, 2.6.1.6
   3-methyl-2-oxobutanoate + L-glutamate ⇌ L-valine zwitterion + 2-oxoglutarate  (intracellular)
   Genes: AMBT_RS21325 [ambt_21780] or AMBT_RS09040 [ambt_09255] or AMBT_RS12770 [ambt_12985] or MetaCyc_GHV1_4361_MONOMER

2. L-Isoleucine:2-oxoglutarate aminotransferase, EC 2.6.1.42, 2.6.1.67
   2-oxoglutarate + L-isoleucine zwitterion ⇌ (S)-3-methyl-2-oxovalerate + L-glutamate  (intracellular)
   Genes: AMBT_RS21325 [ambt_21780] or AMBT_RS12770 [ambt_12985] or MetaCyc_GHV1_4361_MONOMER

3. L-Leucine:2-oxoglutarate aminotransferase, EC 2.6.1.42, 2.6.1.6, 2.6.1.67
   4-methyl-2-oxopentanoate + L-glutamate ⇌ L-leucine zwitterion + 2-oxoglutarate  (intracellular)
   Genes: AMBT_RS21325 [ambt_21780] or AMBT_RS12770 [ambt_12985] or MetaCyc_GHV1_4361_MONOMER

Subsystem: Glucosinolate biosynthesis